Pyridoxal 5'-phosphate salvage in Chromobacterium violaceum

Class: Cofactor metabolism. Proteins placed by automatic annotation (unreviewed entries).

Sub-pathway: pyridoxal 5'-phosphate from pyridoxine 5'-phosphate
Step 1 of 1: pyridoxal 5'-phosphate synthase (EC 1.4.3.5). Genes: pdxH (CBW21_19435, A0A1R0MR90)
  pyridoxine 5'-phosphate + O2 = pyridoxal 5'-phosphate + H2O2 [RHEA:15149]
  pyridoxamine 5'-phosphate + O2 + H2O = pyridoxal 5'-phosphate + H2O2 + NH4(+) [RHEA:15817]
